A KEGG organism pathway
Organism: Acinetobacter chinensis (Prokaryotes > Bacteria > other Gammaproteobacteria > Acinetobacter)
Derived from the reference map by orthology, which does not show that the pathway is active here.

Reaction sequence 1 (genes listed for only part of it):
1. trans-Cinnamate => cis-3-(3-Carboxyethenyl)-3,5-cyclohexadiene-1,2-diol. trans-Cinnamate + Oxygen + NADH + H+ <=> cis-3-(3-Carboxyethenyl)-3,5-cyclohexadiene-1,2-diol + NAD+ (R06783, EC 1.14.12.19). Catalysed by 3-phenylpropionate/trans-cinnamate dioxygenase ferredoxin reductase component: CDG60_03015; 3-phenylpropionate/trans-cinnamate dioxygenase subunit alpha: CDG60_02990; 3-phenylpropionate/trans-cinnamate dioxygenase subunit beta: CDG60_02995; 3-phenylpropionate/trans-cinnamate dioxygenase ferredoxin component: CDG60_03000.
2. cis-3-(3-Carboxyethenyl)-3,5-cyclohexadiene-1,2-diol => trans-2,3-Dihydroxycinnamate. cis-3-(3-Carboxyethenyl)-3,5-cyclohexadiene-1,2-diol + NAD+ <=> trans-2,3-Dihydroxycinnamate + NADH + H+ (R06785, EC 1.3.1.87). Catalysed by 2,3-dihydroxy-2,3-dihydrophenylpropionate dehydrogenase: CDG60_03005.
3. From the substrate of step 1: trans-Cinnamate => trans-3-Hydroxycinnamate. Reaction R06781. No gene is listed for this step.
4. trans-3-Hydroxycinnamate => trans-2,3-Dihydroxycinnamate. trans-3-Hydroxycinnamate + Oxygen + NADH + H+ <=> trans-2,3-Dihydroxycinnamate + H2O + NAD+ (R06787, EC 1.14.13.127). Catalysed by 3-(3-hydroxy-phenyl)propionate hydroxylase: CDG60_13435.
5. trans-2,3-Dihydroxycinnamate => 2-Hydroxy-6-ketononatrienedioate. trans-2,3-Dihydroxycinnamate + Oxygen <=> 2-Hydroxy-6-ketononatrienedioate (R06788, EC 1.13.11.16). Catalysed by 2,3-dihydroxyphenylpropionate 1,2-dioxygenase: CDG60_03010.
6. 2-Hydroxy-6-ketononatrienedioate => 2-Hydroxy-2,4-pentadienoate. Reaction R06789. No gene is listed for this step.
7. 2-Hydroxy-2,4-pentadienoate => 4-Hydroxy-2-oxopentanoate. 2-Hydroxy-2,4-pentadienoate + H2O <=> 4-Hydroxy-2-oxopentanoate (R02601, EC 4.2.1.80). Catalysed by 2-keto-4-pentenoate hydratase: CDG60_02955.
8. 4-Hydroxy-2-oxopentanoate => Acetaldehyde. Reaction R00750. No gene is listed for this step.
9. Acetaldehyde <=> Acetyl-CoA. Reaction R00228. No gene is listed for this step.

Further reactions:
3-(2,3-Dihydroxyphenyl)propanoate => 2-Hydroxy-6-oxonona-2,4-diene-1,9-dioate. 3-(2,3-Dihydroxyphenyl)propanoate + Oxygen <=> 2-Hydroxy-6-oxonona-2,4-diene-1,9-dioate (R04376, EC 1.13.11.16). Catalysed by 2,3-dihydroxyphenylpropionate 1,2-dioxygenase: CDG60_03010.
3-(3-Hydroxyphenyl)propanoic acid => 3-(2,3-Dihydroxyphenyl)propanoate. 3-(3-Hydroxyphenyl)propanoic acid + Oxygen + NADH + H+ <=> 3-(2,3-Dihydroxyphenyl)propanoate + H2O + NAD+ (R06786, EC 1.14.13.127). Catalysed by 3-(3-hydroxy-phenyl)propionate hydroxylase: CDG60_13435.
Phenylpropanoate => cis-3-(Carboxy-ethyl)-3,5-cyclo-hexadiene-1,2-diol. Phenylpropanoate + Oxygen + NADH + H+ <=> cis-3-(Carboxy-ethyl)-3,5-cyclo-hexadiene-1,2-diol + NAD+ (R06782, EC 1.14.12.19). Catalysed by 3-phenylpropionate/trans-cinnamate dioxygenase ferredoxin reductase component: CDG60_03015; 3-phenylpropionate/trans-cinnamate dioxygenase subunit alpha: CDG60_02990; 3-phenylpropionate/trans-cinnamate dioxygenase subunit beta: CDG60_02995; 3-phenylpropionate/trans-cinnamate dioxygenase ferredoxin component: CDG60_03000.
cis-3-(Carboxy-ethyl)-3,5-cyclo-hexadiene-1,2-diol => 3-(2,3-Dihydroxyphenyl)propanoate. cis-3-(Carboxy-ethyl)-3,5-cyclo-hexadiene-1,2-diol + NAD+ <=> 3-(2,3-Dihydroxyphenyl)propanoate + NADH + H+ (R06784, EC 1.3.1.87). Catalysed by 2,3-dihydroxy-2,3-dihydrophenylpropionate dehydrogenase: CDG60_03005.
Phenylpyruvate <=> L-Phenylalanine. L-Phenylalanine + 2-Oxoglutarate <=> Phenylpyruvate + L-Glutamate (R00694, EC 2.6.1.1, 2.6.1.57, 2.6.1.9). Catalysed by aspartate aminotransferase: CDG60_07000; histidinol-phosphate aminotransferase: CDG60_14790; aromatic-amino-acid transaminase: CDG60_09335.
D-Phenylalanine => Phenylpyruvate. D-Phenylalanine + H2O + Quinone <=> Phenylpyruvate + Ammonia + Hydroquinone (R01374, EC 1.4.5.1). Catalysed by D-amino-acid dehydrogenase: CDG60_04485, CDG60_08150.
2-Phenylacetamide => Phenylacetic acid. 2-Phenylacetamide + H2O <=> Phenylacetic acid + Ammonia (R02540, EC 3.5.1.4). Catalysed by amidase: CDG60_08865.
L-Phenylalanine => 2-Phenylacetamide. L-Phenylalanine + Oxygen <=> 2-Phenylacetamide + CO2 (R00698, EC 1.11.1.21). Catalysed by catalase-peroxidase: katG (CDG60_03040).

The pathway described above: Phenylalanine metabolism - Acinetobacter chinensis
KEGG pathway achi00360
Class: Metabolism > Amino acid metabolism
